Chorismate biosynthesis in Pseudozyma flocculosa

Class: Metabolic intermediate biosynthesis. Proteins placed by automatic annotation (unreviewed entries).

Sub-pathway: chorismate from D-erythrose 4-phosphate and phosphoenolpyruvate
Step 1 of 7: 3-deoxy-7-phosphoheptulonate synthase (EC 2.5.1.54). Genes: PSFLO_00293 (A0A5C3ERU4)
  D-erythrose 4-phosphate + phosphoenolpyruvate + H2O = 7-phospho-2-dehydro-3-deoxy-D-arabino-heptonate + phosphate [RHEA:14717]
Step 6 of 7: 3-phosphoshikimate 1-carboxyvinyltransferase (EC 2.5.1.19); 3-dehydroquinate synthase (EC 4.2.3.4); 3-dehydroquinate dehydratase (EC 4.2.1.10); shikimate dehydrogenase (NADP(+)) (EC 1.1.1.25); shikimate kinase (EC 2.7.1.71). Genes: PSFLO_02635 (A0A5C3EY19)
  3-phosphoshikimate + phosphoenolpyruvate = 5-O-(1-carboxyvinyl)-3-phosphoshikimate + phosphate [RHEA:21256]
  7-phospho-2-dehydro-3-deoxy-D-arabino-heptonate = 3-dehydroquinate + phosphate [RHEA:21968]
  3-dehydroquinate = 3-dehydroshikimate + H2O [RHEA:21096]
  shikimate + NADP(+) = 3-dehydroshikimate + NADPH + H(+) [RHEA:17737]
  shikimate + ATP = 3-phosphoshikimate + ADP + H(+) [RHEA:13121]
Step 7 of 7: chorismate synthase (EC 4.2.3.5). Genes: PSFLO_00997 (A0A5C3EVI6)
  5-O-(1-carboxyvinyl)-3-phosphoshikimate = chorismate + phosphate [RHEA:21020]
